DUMP biosynthesis in Hymenobacter elongatus

Class: Pyrimidine metabolism. Proteins placed by automatic annotation (unreviewed entries).

Sub-pathway: dUMP from dCTP (dUTP route)
Step 2 of 2: dUTP diphosphatase (EC 3.6.1.23). Genes: dut (E5J99_06605, A0A4Z0PMQ7)
  dUTP + H2O = dUMP + diphosphate + H(+) [RHEA:10248]
